Organism: Cimex lectularius. Proteins placed by automatic annotation (unreviewed entries).

Sub-pathway: UDP-alpha-D-xylose from UDP-alpha-D-glucuronate
Step 1 of 1: UDP-glucuronate decarboxylase (EC 4.1.1.35). Genes: LOC106671978 (A0A8I6S7T6)
  UDP-alpha-D-glucuronate + H(+) = UDP-alpha-D-xylose + CO2 [RHEA:23916]

Pathway: UDP-alpha-D-xylose biosynthesis (nucleotide-sugar biosynthesis) in Cimex lectularius.
